Protein homeostasis > protein quality control > ER Quality Control (ERQC) machinery > BiP chaperone system > nucleotide exchange factor (Grp170)
Utricularia gibba, MapMan bin assignment (PLAZA 5.0)

Identifier: 19.1.1.2.5
Parent bin: Protein homeostasis > protein quality control > ER Quality Control (ERQC) machinery > BiP chaperone system

Genes assigned to this bin (1):
- unitig_26.g9919
